Pathway: Nicotinate and nicotinamide metabolism - Gordonia amarae
KEGG pathway gam00760
Organism: Gordonia amarae (Prokaryotes > Bacteria > Actinomycetota > Gordonia)
Derived from the reference map by orthology, which does not show that the pathway is active here.
Only part of this genome's gene assignments is listed here.
Class: Metabolism > Metabolism of cofactors and vitamins

## NAD biosynthesis, aspartate => quinolinate => NAD (module M00115, complete in this genome)
1. L-Aspartate => Iminoaspartate. L-Aspartate + Oxygen <=> Iminoaspartate + Hydrogen peroxide (R00481, EC 1.4.3.16). Catalysed by L-aspartate oxidase: nadB (GII34_01505).
2. Iminoaspartate => Quinolinate. Quinolinate + 2 H2O + Orthophosphate <=> Iminoaspartate + Glycerone phosphate (R04292, EC 2.5.1.72). Catalysed by quinolinate synthase: nadA (GII34_14090).
3. Quinolinate => Nicotinate D-ribonucleotide. Nicotinate D-ribonucleotide + Diphosphate + CO2 <=> Quinolinate + 5-Phospho-alpha-D-ribose 1-diphosphate (R03348, EC 2.4.2.19). Catalysed by nicotinate-nucleotide pyrophosphorylase (carboxylating): GII34_14085.
4. Nicotinate D-ribonucleotide <=> Deamino-NAD+. ATP + Nicotinate D-ribonucleotide <=> Diphosphate + Deamino-NAD+ (R03005, EC 2.7.7.18). Catalysed by nicotinate-nucleotide adenylyltransferase: GII34_15310.
5. Deamino-NAD+ => NAD+. ATP + Deamino-NAD+ + L-Glutamine + H2O <=> AMP + Diphosphate + NAD+ + L-Glutamate (R00257, EC 6.3.5.1). Catalysed by NAD+ synthase (glutamine-hydrolysing): GII34_05520.

## Further reactions
* Succinate semialdehyde => Succinate. Succinate semialdehyde + NAD+ + H2O <=> Succinate + NADH + H+ (R00713, EC 1.2.1.16). Catalysed by succinate-semialdehyde dehydrogenase / glutarate-semialdehyde dehydrogenase: GII34_03535, GII34_11340, GII34_22930.
* Succinate semialdehyde => Succinate. Succinate semialdehyde + NADP+ + H2O <=> Succinate + NADPH + H+ (R00714, EC 1.2.1.16, 1.2.1.79). Catalysed by succinate-semialdehyde dehydrogenase / glutarate-semialdehyde dehydrogenase: GII34_03535, GII34_11340, GII34_22930.
* Nicotinate D-ribonucleotide <=> Nicotinate. Nicotinate D-ribonucleotide + Diphosphate + ADP + Orthophosphate <=> Nicotinate + 5-Phospho-alpha-D-ribose 1-diphosphate + ATP + H2O + H+ (R01724, EC 6.3.4.21). Catalysed by nicotinate phosphoribosyltransferase: GII34_08815.
* Nicotinate D-ribonucleotide => Nicotinate D-ribonucleoside. Nicotinate D-ribonucleotide + H2O <=> Nicotinate D-ribonucleoside + Orthophosphate (R03346, EC 3.1.3.5). Catalysed by 5'-nucleotidase: GII34_01165; 5'/3'-nucleotidase: GII34_03720, GII34_07450.
* Nicotinate D-ribonucleoside <=> Nicotinate. Nicotinate D-ribonucleoside + Orthophosphate <=> Nicotinate + alpha-D-Ribose 1-phosphate + H+ (R02295, EC 2.4.2.1). Catalysed by purine-nucleoside phosphorylase: deoD (GII34_11565).
* Deamino-NAD+ => Nicotinate D-ribonucleotide. Deamino-NAD+ + H2O <=> AMP + Nicotinate D-ribonucleotide (R03004, EC 3.6.1.22, 3.6.1.9). Catalysed by NAD+ diphosphatase: nudC (GII34_17040); nucleoside triphosphate diphosphatase: GII34_06830.
* Nicotinamide => Nicotinate. Nicotinamide + H2O <=> Nicotinate + Ammonia (R01268, EC 3.5.1.19). Catalysed by nicotinamidase/pyrazinamidase: GII34_08810.
* NAD+ => Nicotinamide D-ribonucleotide. NAD+ + H2O <=> AMP + Nicotinamide D-ribonucleotide (R00103, EC 3.6.1.22, 3.6.1.9). Catalysed by NAD+ diphosphatase: nudC; nucleoside triphosphate diphosphatase: GII34_06830.
* Nicotinamide D-ribonucleotide <=> NAD+. ATP + Nicotinamide D-ribonucleotide <=> Diphosphate + NAD+ (R00137, EC 2.7.7.18). Catalysed by nicotinate-nucleotide adenylyltransferase: GII34_15310.
* NAD+ => NADP+. ATP + NAD+ <=> ADP + NADP+ (R00104, EC 2.7.1.23). Catalysed by NAD+ kinase: GII34_13415.
* NAD+ <=> NADP+. NADPH + NAD+ <=> NADP+ + NADH (R00112, EC 1.6.1.1). Catalysed by NAD(P) transhydrogenase: GII34_09340.
* NAD+ => Nicotinamide. NAD+ + Histone N6-acetyl-L-lysine + H2O <=> Nicotinamide + Histone-L-lysine + O-Acetyl-ADP-ribose + H+ (R10633, EC 2.3.1.286). Catalysed by NAD-dependent protein deacetylase/lipoamidase: GII34_08960.
* NAD+ => Nicotinamide. NAD+ + Protein N6-acetyl-L-lysine + H2O <=> Nicotinamide + Protein lysine + O-Acetyl-ADP-ribose + H+ (R10634, EC 2.3.1.286). Catalysed by NAD-dependent protein deacetylase/lipoamidase: GII34_08960.
* NAD+ <=> NADP+. NADPH + NAD+ + H+ <=> NADP+ + NADH + H+ (R13176, EC 7.1.1.1). Catalysed by proton-translocating NAD(P)+ transhydrogenase subunit alpha: GII34_01525, GII34_01530; proton-translocating NAD(P)+ transhydrogenase subunit beta: GII34_01535.
* Nicotinamide D-ribonucleotide => Nicotinamide-beta-riboside. Nicotinamide D-ribonucleotide + H2O <=> Nicotinamide-beta-riboside + Orthophosphate (R02323, EC 3.1.3.5). Catalysed by 5'-nucleotidase: GII34_01165; 5'/3'-nucleotidase: GII34_03720, GII34_07450.
* Nicotinamide-beta-riboside <=> Nicotinamide. Nicotinamide-beta-riboside + Orthophosphate <=> Nicotinamide + alpha-D-Ribose 1-phosphate (R02294, EC 2.4.2.1). Catalysed by purine-nucleoside phosphorylase: deoD.

## Modules complete in this genome
* NAD biosynthesis, aspartate => quinolinate => NAD (M00115)
